S-adenosyl-L-methionine biosynthesis in Pandoraea iniqua

Class: Amino-acid biosynthesis. Proteins placed by automatic annotation (unreviewed entries).

Sub-pathway: S-adenosyl-L-methionine from L-methionine
Step 1 of 1: methionine adenosyltransferase (EC 2.5.1.6). Genes: metK (PIN31115_00493, A0A5E4S005)
  L-methionine + ATP + H2O = S-adenosyl-L-methionine + phosphate + diphosphate [RHEA:21080]
